Organism: Mycobacterium arosiense ATCC BAA-1401 = DSM 45069. Proteins placed by automatic annotation (unreviewed entries).

Member: tRNA (guanine(46)-N(7))-methyltransferase (EC 2.1.1.33). Genes: trmB (BST14_11085, A0A1W9ZIF5)
  guanosine(46) in tRNA + S-adenosyl-L-methionine = N(7)-methylguanosine(46) in tRNA + S-adenosyl-L-homocysteine [RHEA:42708]

Pathway: N(7)-methylguanine-tRNA biosynthesis (trna modification) in Mycobacterium arosiense ATCC BAA-1401 = DSM 45069.
